Gut microbiome atlas model msp_1891: Valine, leucine and isoleucine biosynthesis
Organism: unclassified Blautia (metagenomic species pangenome msp_1891)
8 reactions.
The model file names no subsystems; reactions are grouped by the subsystem or pathway that their identifiers have in BiGG, VMH, KEGG or MetaCyc, so a group may be only a fragment of its pathway.

- NADH + CO2 + 2-Oxobutyrate <-> NAD + D-erythro-3-Methylmalate in the cytosol. rxn00735 (EC 1.1.1.85), no gene assigned.
- H2O + Acetyl-CoA + 3-Methyl-2-oxobutanoate -> CoA + H+ + 2-Isopropylmalate in the cytosol. 3-Carboxy-3-hydroxy-4-methylpentanoate 3-methyl-2-oxobutanoate-lyase (EC 2.3.3.13, 4.1.3.12), no gene assigned.
- NAD + 3-Isopropylmalate <-> NADH + H+ + 2-isopropyl-3-oxosuccinate in the cytosol. 3-Isopropylmalate:NAD+ oxidoreductase (EC 1.1.1.85), no gene assigned.
- NADPH + H+ + 2-Oxo-3-hydroxyisovalerate -> NADP + 2,3-Dihydroxy-isovalerate in the cytosol. (R)-2,3-Dihydroxy-3-methylbutanoate:NADP+ oxidoreductase (EC 1.1.1.86), no gene assigned.
- Pyruvate + H+ + 2-Oxobutyrate -> CO2 + 2-Aceto-2-hydroxybutanoate in the cytosol. 2-aceto-2-hydroxybutanoate synthase (EC 4.1.3.18), no gene assigned.
- 2-Aceto-2-hydroxybutanoate <-> (R)-3-Hydroxy-3-methyl-2-oxopentanoate in the cytosol. (S)-2-Aceto-2-hydroxybutanoate:NADP+ oxidoreductase (isomerizing) (EC 1.1.1.86, 5.4.99.3), no gene assigned.
- NADPH + H+ + (R)-3-Hydroxy-3-methyl-2-oxopentanoate -> NADP + 2,3-Dihydroxy-3-methylvalerate in the cytosol. (R)-2,3-Dihydroxy-3-methylpentanoate:NADP+ oxidoreductase (EC 1.1.1.86), no gene assigned.
- 2,3-Dihydroxy-3-methylvalerate -> H2O + 3MOP in the cytosol. (R)-2,3-Dihydroxy-3-methylpentanoate hydro-lyase (EC 4.2.1.9), no gene assigned.